sm04_JCVI-syn3A (BeeAnka/EFMlrs), a genome-scale metabolic model of synthetic bacterium JCVI-Syn3A: subsystems with one or two reactions
The model file names no subsystems; reactions are grouped by the subsystem or pathway that their identifiers have in BiGG, VMH, KEGG or MetaCyc, so a group may be only a fragment of its pathway.

- Acetyl-CoA + Phosphate → Acetyl phosphate + CoA in the cytosol. Phosphotransacetylase (EC 2.3.1.8), encoded by MMSYN1_0229.
- Acetyl phosphate + ADP → Acetate + ATP in the cytosol. Acetate kinase (EC 2.7.2.1, 2.7.2.15), encoded by MMSYN1_0230.
Subsystem: Pyruvate metabolism

- ATP + D-ribose 5-phosphate → AMP + H+ + 5-Phospho-alpha-D-ribose 1-diphosphate in the cytosol. Phosphoribosylpyrophosphate synthetase (EC 2.7.6.1), encoded by MMSYN1_0831.
Subsystem: Histidine metabolism

- H+ + NADPH + Oxidized thioredoxin → NADP+ + Reduced thioredoxin in the cytosol. Thioredoxin reductase (NADPH) (EC 1.6.4.5, 1.8.1.9), encoded by MMSYN1_0819 and MMSYN1_0065.
- ATP [cytosol] + Calcium [extracellular space] + H2O [cytosol] → ADP [cytosol] + Calcium [cytosol] + H+ [cytosol] + Phosphate [cytosol]. Calcium transport via ABC system (EC 3.6.3, 3.6.3.8), encoded by MMSYN1_0879.
Subsystem: Oxidative Phosphorylation

- H2O + Diphosphate → H+ + 2 Phosphate in the cytosol. Inorganic diphosphatase (EC 3.6.1.1), encoded by MMSYN1_0344.
Subsystem: Anaplerotic Reactions

- ATP + Deoxyadenosine → ADP + DAMP + H+ in the cytosol. Deoxyadenosine kinase (EC 2.7.1.145, 2.7.1.74, 2.7.1.76), encoded by MMSYN1_0330 or MMSYN1_0382.
Subsystem: Purine metabolism

- DADP + H+ + Phosphoenolpyruvate → DATP + Pyruvate in the cytosol. Pyruvate kinase(5) (EC 2.7.1.40), encoded by MMSYN1_0221.
- DCMP + H2O → DUMP + NH3 in the cytosol. DCMP deaminase (EC 3.5.4.12), encoded by MMSYN1_0515.
Subsystem: Pyrimidine metabolism

- ATP + L-Glutamine + H2O + UTP → ADP + CTP + L-Glutamate + 2 H+ + Phosphate in the cytosol. CTP synthase (glutamine) (EC 6.3.4.2), encoded by MMSYN1_0129.
Subsystem: Purine and Pyrimidine Biosynthesis

- apoprotein (acyl carrier protein) + CoA → Acyl carrier protein + H+ + Adenosine 3',5'-bisphosphate in the cytosol. Acyl Carrier Protein Synthase (EC 3, 3.6.1.-), encoded by MMSYN1_0513 and MMSYN1_0621.
Subsystem: Vitamins and Cofactor Biosynthesis

- H2O + Adenosine 3',5'-bisphosphate → AMP + Phosphate in the cytosol. 3',5'-bisphosphate nucleotidase (EC 3.1.3.7, 3.1.3.97), encoded by MMSYN1_0139.
Subsystem: Cysteine Metabolism

- 1-acyl-glycerol 3-phosphate + ACP-R → Acyl carrier protein + phosphatidic acid in the cytosol. 1-acylglycerol-3-phosphate O-acyltransferase, encoded by MMSYN1_0512.
Subsystem: Cell Wall/Membrane/Envelope Metabolism

- D-Glucose 1-phosphate + H+ + UTP → Diphosphate + UDP-glucose in the cytosol. GALU, encoded by MMSYN1_0115.
Subsystem: Galactose metabolism

- UDP-galactose → UDP-galactofuranose in the cytosol. UDPgalactopyranose mutase (EC 5.4.99.9), encoded by MMSYN1_0814.
Subsystem: Cell Envelope Biosynthesis

- ATP + L-Glutamine + L-glutamyl-tRNA(Gln) + H2O → ADP + L-Glutaminyl-tRNA(Gln) + L-Glutamate + H+ + Phosphate in the cytosol. Glutamyl-tRNA(Gln) amidotransferase (EC 6.3.5.7), encoded by MMSYN1_0687 and MMSYN1_0688 and MMSYN1_0689.
Subsystem: Glutamate metabolism

- ATP + L-Glutamate + TRNA(Gln) → AMP + L-glutamyl-tRNA(Gln) + Diphosphate in the cytosol. Glutamyl-tRNA synthetase (Gln) (EC 6.1.1.24), encoded by MMSYN1_0126.
Subsystem: tRNA Metabolism

- 5,10-methylenetetrahydrofolate tri-L-glutamate + NADP+ → 5,10-methenyltetrahydrofolate tri-L-glutamate + NADPH in the cytosol. Methylenetetrahydrofolate dehydrogenase (NADP) (EC 1.5.1.5), encoded by MMSYN1_0684.
- 5-formyltetrahydrofolate tri-L-glutamate + ATP → ADP + 5,10-methenyltetrahydrofolate tri-L-glutamate + Phosphate in the cytosol. 5 formethyltetrahydrofolate cyclo ligase (EC 6.3.3.2), encoded by MMSYN1_0443.
Subsystem: Folate Metabolism

- H2O + 5,10-methenyltetrahydrofolate tri-L-glutamate → 5-formyltetrahydrofolate tri-L-glutamate + H+ in the cytosol. GHMT2, encoded by MMSYN1_0799.
Subsystem: Glycine, serine, alanine, and threonine metabolism